Proline degradation in Micavibrio aeruginosavorus ARL-13

Genome GCF_000226315.1 (Bdellovibrionota); 2 of 2 orthologous groups present.

- AdhE, Succinate-semialdehyde dehydrogenase (COG1012; EC 1.2.1.16): MICA_RS00475 (WP_014101675.1, 486 aa), MICA_RS01440 (WP_014101881.1, 502 aa), MICA_RS06970 (WP_041793900.1, 814 aa), MICA_RS07890 (WP_236619880.1, 515 aa)
- PutA, Proline dehydrogenase (COG0506; EC 1.5.5.2): MICA_RS00975 (WP_236619933.1, 1042 aa)
